Styrene degradation - Streptomyces yunnanensis
KEGG pathway syun00643
Organism: Streptomyces yunnanensis (Prokaryotes > Bacteria > Actinomycetota > Streptomyces)
The steps and any description are KEGG's general ones. This genome's genes are matched to them by orthology.
Class: Metabolism > Xenobiotics biodegradation and metabolism

[Reactions]
- Homogentisate => 4-Maleylacetoacetate. Homogentisate + Oxygen <=> 4-Maleylacetoacetate (R02519, EC 1.13.11.5). Catalysed by homogentisate 1,2-dioxygenase: MOV08_02235, hmgA (MOV08_31810).
- 4-Fumarylacetoacetate => Fumarate + Acetoacetate. Acetoacetate + Fumarate <=> 4-Fumarylacetoacetate + H2O (R01364, EC 3.7.1.2). Catalysed by fumarylacetoacetase: fahA (MOV08_23405).
- Acrylamide => Acrylic acid. Acrylic acid + Ammonia <=> Acrylamide + H2O (R05551, EC 3.5.1.4). Catalysed by amidase: MOV08_10695, MOV08_31860, MOV08_37540, MOV08_39685, MOV08_41400.
- 2-Phenylacetamide => Phenylacetic acid. 2-Phenylacetamide + H2O <=> Phenylacetic acid + Ammonia (R02540, EC 3.5.1.4). Catalysed by amidase: MOV08_10695, MOV08_31860, MOV08_37540, MOV08_39685, MOV08_41400.
